Bile acid recycling in Seriola lalandi dorsalis
Subsystem of 1841481 (GEMsforTrophicLevels), a genome-scale metabolic model of Seriola lalandi dorsalis. It holds 33 reactions and 16 genes.

- H2O + sulfoglycolithocholate → glycolithocholate + H+ + sulfate in the cytosol. Steryl-Sulfatase (EC 3.1.6.2), encoded by sts. PMID 1606923, 10049998.
- AMP + choloyl-CoA + PPi ⇌ ATP + cholate + CoA in the endoplasmic reticulum. HMR_1848 (EC 6.2.1.7), encoded by ENSSLDG00000001564. PMID 10749848, 10884298, 438652.
- cholate [extracellular] + GSH [cytosol] + HCO3- [cytosol] ⇌ cholate [cytosol] + GSH [extracellular] + HCO3- [extracellular]. HMR_1875, encoded by slc7a9. PMID 11076394, 11076396, 14579113.
- cholate [extracellular] + glutathionyl-leukotriene C4 [cytosol] + HCO3- [cytosol] ⇌ cholate [cytosol] + glutathionyl-leukotriene C4 [extracellular] + HCO3- [extracellular]. HMR_1880, encoded by slc7a9. PMID 11076394, 11076396, 14579113.
- cholate [extracellular] + HCO3- [cytosol] + S-glutathionyl-2-4-dinitrobenzene [cytosol] ⇌ cholate [cytosol] + HCO3- [extracellular] + S-glutathionyl-2-4-dinitrobenzene [extracellular]. HMR_1881, encoded by slc7a9. PMID 11076394, 11076396, 14579113.
- cholate [extracellular] + HCO3- [cytosol] + S-glutathionyl-ethacrynic acid [cytosol] ⇌ cholate [cytosol] + HCO3- [extracellular] + S-glutathionyl-ethacrynic acid [extracellular]. HMR_1882, encoded by slc7a9. PMID 11076394, 11076396, 14579113.
- glycocholate [extracellular] + GSH [cytosol] + HCO3- [cytosol] ⇌ glycocholate [cytosol] + GSH [extracellular] + HCO3- [extracellular]. HMR_1876, encoded by slc7a9. PMID 11076394, 11076396, 14579113.
- ATP [cytosol] + glycocholate [cytosol] + H2O [cytosol] → ADP [cytosol] + glycocholate [extracellular] + H+ [cytosol] + Pi [cytosol]. HMR_1868, encoded by LOC111646004 or LOC111662187 or abcc2 or LOC111670245 or abcc6a or abcc10 or abcb11b or abcc4 or ENSSLDG00000025214. PMID 12663868, 17404808, 11076396.
- glycocholate [extracellular] + Na+ [extracellular] → glycocholate [cytosol] + Na+ [cytosol]. HMR_1862, encoded by slc10a2 or LOC111663151 or slc10a1. PMID 15297262.
- glutathionyl-leukotriene C4 [cytosol] + glycocholate [extracellular] + HCO3- [cytosol] ⇌ glutathionyl-leukotriene C4 [extracellular] + glycocholate [cytosol] + HCO3- [extracellular]. HMR_1883, encoded by slc7a9. PMID 11076394, 11076396, 14579113.
- chenodiol [extracellular] + glutathionyl-leukotriene C4 [cytosol] + HCO3- [cytosol] ⇌ chenodiol [cytosol] + glutathionyl-leukotriene C4 [extracellular] + HCO3- [extracellular]. HMR_1886, encoded by slc7a9. PMID 11076394, 11076396, 14579113.
- ATP [cytosol] + chenodiol [cytosol] + H2O [cytosol] → ADP [cytosol] + chenodiol [extracellular] + H+ [cytosol] + Pi [cytosol]. HMR_1853, encoded by LOC111655613. PMID 14716480, 15209530, 15297262.
- chenodiol [extracellular] + 2 Na+ [extracellular] → chenodiol [cytosol] + 2 Na+ [cytosol]. HMR_1864, encoded by slc10a2 or LOC111663151 or slc10a1. PMID 11076396, 11819755, 17404808, 6384004.
- chenodiol [extracellular] + HCO3- [cytosol] + S-glutathionyl-2-4-dinitrobenzene [cytosol] ⇌ chenodiol [cytosol] + HCO3- [extracellular] + S-glutathionyl-2-4-dinitrobenzene [extracellular]. HMR_1887, encoded by slc7a9. PMID 11076394, 11076396, 14579113.
- chenodiol [extracellular] + HCO3- [cytosol] + S-glutathionyl-ethacrynic acid [cytosol] ⇌ chenodiol [cytosol] + HCO3- [extracellular] + S-glutathionyl-ethacrynic acid [extracellular]. HMR_1888, encoded by slc7a9. PMID 11076394, 11076396, 14579113.
- GSH [cytosol] + HCO3- [cytosol] + taurocholate [extracellular] ⇌ GSH [extracellular] + HCO3- [extracellular] + taurocholate [cytosol]. HMR_1877, encoded by slc7a9. PMID 11076394, 11076396, 14579113.
- GSH [cytosol] + HCO3- [cytosol] + taurochenodeoxycholate [extracellular] ⇌ GSH [extracellular] + HCO3- [extracellular] + taurochenodeoxycholate [cytosol]. HMR_1879, encoded by slc7a9. PMID 11076394, 11076396, 14579113.
- glycocholate [extracellular] + HCO3- [cytosol] + S-glutathionyl-2-4-dinitrobenzene [cytosol] ⇌ glycocholate [cytosol] + HCO3- [extracellular] + S-glutathionyl-2-4-dinitrobenzene [extracellular]. HMR_1884, encoded by slc7a9. PMID 11076394, 11076396, 14579113.
- glycocholate [extracellular] + HCO3- [cytosol] + S-glutathionyl-ethacrynic acid [cytosol] ⇌ glycocholate [cytosol] + HCO3- [extracellular] + S-glutathionyl-ethacrynic acid [extracellular]. HMR_1885, encoded by slc7a9. PMID 11076394, 11076396, 14579113.
- glutathionyl-leukotriene C4 [cytosol] + HCO3- [cytosol] + taurocholate [extracellular] ⇌ glutathionyl-leukotriene C4 [extracellular] + HCO3- [extracellular] + taurocholate [cytosol]. HMR_1889, encoded by slc7a9. PMID 11076394, 11076396, 14579113.
- glutathionyl-leukotriene C4 [cytosol] + HCO3- [cytosol] + taurochenodeoxycholate [extracellular] ⇌ glutathionyl-leukotriene C4 [extracellular] + HCO3- [extracellular] + taurochenodeoxycholate [cytosol]. HMR_1892, encoded by slc7a9. PMID 11076394, 11076396, 14579113.
- HCO3- [cytosol] + S-glutathionyl-2-4-dinitrobenzene [cytosol] + taurocholate [extracellular] ⇌ HCO3- [extracellular] + S-glutathionyl-2-4-dinitrobenzene [extracellular] + taurocholate [cytosol]. HMR_1890, encoded by slc7a9. PMID 11076394, 11076396, 14579113.
- HCO3- [cytosol] + S-glutathionyl-ethacrynic acid [cytosol] + taurocholate [extracellular] ⇌ HCO3- [extracellular] + S-glutathionyl-ethacrynic acid [extracellular] + taurocholate [cytosol]. HMR_1891, encoded by slc7a9. PMID 11076394, 11076396, 14579113.
- HCO3- [cytosol] + S-glutathionyl-2-4-dinitrobenzene [cytosol] + taurochenodeoxycholate [extracellular] ⇌ HCO3- [extracellular] + S-glutathionyl-2-4-dinitrobenzene [extracellular] + taurochenodeoxycholate [cytosol]. HMR_1893, encoded by slc7a9. PMID 11076394, 11076396, 14579113.
- HCO3- [cytosol] + S-glutathionyl-ethacrynic acid [cytosol] + taurochenodeoxycholate [extracellular] ⇌ HCO3- [extracellular] + S-glutathionyl-ethacrynic acid [extracellular] + taurochenodeoxycholate [cytosol]. HMR_1894, encoded by slc7a9. PMID 11076394, 11076396, 14579113.
- ATP [cytosol] + H2O [cytosol] + taurochenodeoxycholate [cytosol] → ADP [cytosol] + H+ [cytosol] + Pi [cytosol] + taurochenodeoxycholate [extracellular]. HMR_1872, encoded by LOC111646004 or LOC111662187 or LOC111655613 or abcb11b or abcc4 or ENSSLDG00000025214. PMID 12663868, 17404808, 11076396.
- 2 Na+ [extracellular] + taurochenodeoxycholate [extracellular] → 2 Na+ [cytosol] + taurochenodeoxycholate [cytosol]. HMR_1866, encoded by slc10a2 or LOC111663151 or slc10a1. PMID 11076396, 11819755, 17404808, 6384004.
- ATP [cytosol] + H2O [cytosol] + taurocholate [cytosol] → ADP [cytosol] + H+ [cytosol] + Pi [cytosol] + taurocholate [extracellular]. HMR_1870, encoded by LOC111646004 or LOC111662187 or abcc2 or LOC111670245 or abcc6a or abcc10 or abcb11b or abcc4 or ENSSLDG00000025214. PMID 12663868, 17404808, 11076396.
- 2 Na+ [extracellular] + taurocholate [extracellular] → 2 Na+ [cytosol] + taurocholate [cytosol]. HMR_1865, encoded by slc10a2 or LOC111663151 or slc10a1. PMID 11076396, 11819755, 17404808, 6384004.
- glycocholate [extracellular] + 2 Na+ [extracellular] → glycocholate [cytosol] + 2 Na+ [cytosol]. HMR_1863, encoded by slc10a2 or LOC111663151 or slc10a1. PMID 11076396, 11819755, 17404808, 6384004.
- ATP [cytosol] + bilirubin-bisglucuronoside [cytosol] + H2O [cytosol] → ADP [cytosol] + bilirubin-bisglucuronoside [extracellular] + H+ [cytosol] + Pi [cytosol]. HMR_1896, encoded by LOC111655613. PMID 16983557, 16847695.
- glycochenodeoxycholate [extracellular] + 2 Na+ [extracellular] → glycochenodeoxycholate [cytosol] + 2 Na+ [cytosol]. HMR_1867, encoded by slc10a2 or LOC111663151 or slc10a1. PMID 11076396, 11819755, 17404808, 6384004.
- ATP [cytosol] + glycochenodeoxycholate [cytosol] + H2O [cytosol] → ADP [cytosol] + glycochenodeoxycholate [extracellular] + H+ [cytosol] + Pi [cytosol]. HMR_1874, encoded by LOC111646004 or LOC111662187 or abcb11b or abcc4 or ENSSLDG00000025214. PMID 12663868, 17404808, 11076396.

Genes: sts, ENSSLDG00000001564, LOC111655613, slc10a2, LOC111663151, slc10a1, LOC111646004, LOC111662187, abcc2, LOC111670245, abcc6a, abcc10, abcb11b, abcc4, ENSSLDG00000025214, slc7a9